A KEGG organism pathway
Organism: Mycolicibacterium farcinogenes (Prokaryotes > Bacteria > Actinomycetota > Mycolicibacterium)
Derived from the reference map by orthology, which does not show that the pathway is active here.

Reaction sequence 1
1) D-Glucose 1-phosphate => dTDP-glucose. dTTP + D-Glucose 1-phosphate <=> Diphosphate + dTDP-glucose (R02328, EC 2.7.7.24). Catalysed by glucose-1-phosphate thymidylyltransferase: rfbA (K6L26_01025).
2) dTDP-glucose => dTDP-4-oxo-6-deoxy-D-glucose. dTDP-glucose <=> dTDP-4-oxo-6-deoxy-D-glucose + H2O (R06513, EC 4.2.1.46). Catalysed by dTDP-glucose 4,6-dehydratase: K6L26_23545, rfbB (K6L26_25055).
3) dTDP-4-oxo-6-deoxy-D-glucose <=> dTDP-4-dehydro-beta-L-rhamnose (R06514, EC 5.1.3.13). Catalysed by dTDP-4-dehydrorhamnose 3,5-epimerase: K6L26_25060.
4) dTDP-4-dehydro-beta-L-rhamnose => dTDP-L-rhamnose. dTDP-L-rhamnose + NADP+ <=> dTDP-4-dehydro-beta-L-rhamnose + NADPH + H+ (R02777, EC 1.1.1.133). Catalysed by dTDP-4-dehydrorhamnose reductase: rfbD (K6L26_23225).

The pathway described above: Polyketide sugar unit biosynthesis - Mycolicibacterium farcinogenes
KEGG pathway mfg00523
Class: Metabolism > Metabolism of terpenoids and polyketides

Modules complete in this genome
- dTDP-L-Rha biosynthesis, Glc-1P => dTDP-L-Rha (M00793)
